S-adenosyl-L-methionine biosynthesis in Nocardia amikacinitolerans

Class: Amino-acid biosynthesis. Proteins placed by automatic annotation (unreviewed entries).

Sub-pathway: S-adenosyl-L-methionine from L-methionine
Step 1 of 1: methionine adenosyltransferase (EC 2.5.1.6). Genes: metK (SAMN04244553_6196, A0A285LW76)
  L-methionine + ATP + H2O = S-adenosyl-L-methionine + phosphate + diphosphate [RHEA:21080]
